D-Arginine and D-ornithine metabolism in unclassified Ruminococcaceae (metagenomic species pangenome msp_1002)
Subsystem of Gut microbiome atlas model msp_1002, a genome-scale metabolic model of unclassified Ruminococcaceae (metagenomic species pangenome msp_1002). It holds 3 reactions.
The model file names no subsystems; reactions are grouped by the subsystem or pathway that their identifiers have in BiGG, VMH, KEGG or MetaCyc, so a group may be only a fragment of its pathway.

- H2O + NADP + 2,4-Diaminopentanoate <-> NADPH + NH3 + H+ + 2-Amino-4-oxopentanoate in the cytosol. D-threo-2,4-diaminopentanoate:NADP+ oxidoreductase(phosphorylating) (EC 1.2.1.12, 1.4.1.12), no gene assigned.
- D-Ornithine + 2-Oxo acid <-> H+ + 2-Oxo-5-aminovalerate + D-Amino acid in the cytosol. D-Ornithine:2-oxoglutarate aminotransferase (EC 2.6.1.21), no gene assigned.
- D-Arginine + 2-Oxo acid <-> H+ + 2-Oxo-5-guanidinopentanoate + D-Amino acid in the cytosol. D-Arginine:2-oxoglutarate aminotransferase (EC 2.6.1.21), no gene assigned.